Tnks1bp1
Organism: Mus musculus (translated from human by orthology)
Identifier: P58871
Protein name: CCR4-NOT transcription complex subunit 12

Regulation collected from pathway and interaction resources:
- Mapk1 (Mitogen-activated protein kinase 1) acts on Tnks1bp1 [NetworKIN, SIGNOR, iPTMnet; PMID 17570479, 22028470]
- Atm (Serine-protein kinase ATM) acts on Tnks1bp1 [SPIKE; PMID 17525332]
- Cdk2 (Cyclin-dependent kinase 2) acts on Tnks1bp1 [HPRD, NetworKIN, PhosphoSite, iPTMnet, phosphoELM; PMID 17570479]
- Ar (Androgen receptor) regulates transcription of Tnks1bp1 [HTRIdb; PMID 20610535]
- E2f4 (Transcription factor E2F4) regulates transcription of Tnks1bp1 [HTRIdb; PMID 17531812]
- Phosphorylation at Thr131 by Mapk1 [PhosphoSite, SIGNOR; PMID 22028470]
- Phosphorylation at Ser437 by Cdk2 [HPRD, PhosphoSite, phosphoELM]
- Phosphorylation at Ser692 by Cdk2 [HPRD, KEA, PhosphoSite, phosphoELM; PMID 17570479]
- Phosphorylation at Thr1025 by Mapk1 [PhosphoSite, SIGNOR; PMID 22028470]
- Binding partners, no direction known: Fhl2 [HINT, IntAct; PMID 33787085, 33961781]; Tnks [ELM, HINT, HPRD, LMPID, Lit-BM-17; PMID 12080061, 11854288]; Tnks2 [ELM, HINT, HPRD, IntAct, LMPID, Lit-BM-17; PMID 12080061, 11854288, 22153077]; Tob1 [IntAct, SPIKE; PMID 18377426]